One subsystem of Trichuris-muris-Bay-2023-iTMU798 (StochasticBiology/MROs), a genome-scale metabolic model of Trichuris muris: 3 reactions and 2 genes.
The model file names no subsystems; reactions are grouped by the subsystem or pathway that their identifiers have in BiGG, VMH, KEGG or MetaCyc, so a group may be only a fragment of its pathway.

1. RHEA:25221, EC 4.1.1.29
   L-cysteate + H(+) → taurine + CO2  (cytosol)
   Genes: TMUE_2000008891
   Rhea 25221; KEGG R01682; MetaNetX MNXR101032

2. RHEA:16877, EC 4.1.1.29
   3-sulfino-L-alanine + H(+) → CO2 + hypotaurine  (cytosol)
   Genes: TMUE_2000008891
   Rhea 16877; KEGG R02466; MetaNetX MNXR107527, MNXR94978

3. RHEA:17385, EC 1.8.1.3
   H2O + NAD(+) + hypotaurine → taurine + NADH + H(+)  (cytosol)
   Genes: no_gene_association
   Rhea 17385; KEGG R01681; MetaNetX MNXR105333, MNXR107116

Genes: TMUE_2000008891, no_gene_association

Subsystem: Taurine and hypotaurine metabolism